Bacillus pumilus GR-8
=====================

Carbohydrate-active enzymes of this genome, by CAZy family (locus or protein name [GenBank protein]).
Taxonomy ID: 1408
Lineage: cellular organisms; Bacteria; Bacillati; Bacillota; Bacilli; Caryophanales; Bacillaceae; Bacillus
Glycoside Hydrolases (GH) in 35 proteins; GlycosylTransferases (GT) in 36 proteins; Polysaccharide Lyases (PL) in 2 proteins; Carbohydrate Esterases (CE) in 11 proteins; Carbohydrate-Binding Modules (CBM) in 15 proteins

GH1 (7): ID12_04140 [AKU30680.1]; ID12_04585 [AKU30763.1]; ID12_16155 [AKU32877.1]; ID12_04000 [AKU30652.1]; ID12_14220 [AKU32510.1]; ID12_04480 [AKU30745.1]; ID12_06435 [AKU31080.1]
GH3 (1): ID12_06015 [AKU31006.1]
GH4 (3): ID12_03815 [AKU30618.1]; ID12_14265 [AKU32519.1]; ID12_08540 [AKU31467.1]
GH5 (1): ID12_13295 [AKU32339.1]
GH9+CBM3 (1): ID12_13280 [AKU32336.1]
GH10 (1): ID12_13290 [AKU32338.1]
GH11 (1): ID12_14685 [AKU32596.1]
GH13 (1): ID12_08860 [AKU31524.1]
GH16 (1): ID12_07820 [AKU31337.1]
GH23 (2): ID12_10875 [AKU31881.1]; ID12_14780 [AKU32614.1]
GH28 (1): ID12_01275 [AKU30129.1]
GH30 (1): ID12_14250 [AKU32516.1]
GH32 (1): ID12_03560 [AKU30572.1]
GH33 (1): ID12_01240 [AKU30122.1]
GH38 (1): ID12_06460 [AKU31084.1]
GH42 (1): ID12_04400 [AKU30729.1]
GH43+CBM6 (1): ID12_14255 [AKU32517.1]
GH43+CBM91 (1): ID12_14705 [AKU32600.1]
GH48 (1): ID12_13285 [AKU32337.1]
GH51 (1): ID12_18175 [AKU33260.1]
GH53 (1): ID12_04395 [AKU30728.1]
GH73 (1): ID12_02465 [AKU30361.1]
GH105 (1): ID12_18945 [AKU33409.1]
GH126 (1): ID12_07470 [AKU31278.1]
GH171 (1): ID12_06010 [AKU31005.1]
GT1 (1): ID12_01825 [AKU30236.1]
GT2 (14): ID12_02345 [AKU30337.1]; ID12_01725 [AKU30216.1]; ID12_03535 [AKU30567.1]; ID12_09260 [AKU31596.1]; ID12_19120 [AKU33442.1]; ID12_03300 [AKU30522.1]; ID12_01740 [AKU30219.1]; ID12_08595 [AKU31477.1]; ID12_03490 [AKU30558.1]; ID12_02550 [AKU30378.1]; ID12_15030 [AKU32660.1]; ID12_07485 [AKU31281.1]; ID12_02135 [AKU30295.1]; ID12_08655 [AKU31488.1]
GT4 (5): ID12_01735 [AKU30218.1]; ID12_02340 [AKU30336.1]; ID12_15450 [AKU32740.1]; ID12_01745 [AKU30220.1]; ID12_02370 [AKU30342.1]
GT26 (1): ID12_02455 [AKU30359.1]
GT28 (2): ID12_15200 [AKU32693.1]; ID12_12560 [AKU32195.1]
GT51 (4): ID12_10175 [AKU31745.1]; ID12_03200 [AKU30502.1]; ID12_00470 [AKU29974.1]; ID12_15385 [AKU32728.1]
GT119 (5): ID12_03600 [AKU30580.1]; ID12_12555 [AKU32194.1]; ID12_12360 [AKU32156.1]; ID12_00030 [AKU29893.1]; ID12_00025 [AKU29892.1]
GT122 (1): ID12_01730 [AKU30217.1]
GTnc (3): ID12_08590 [AKU31476.1]; ID12_08600 [AKU31478.1]; ID12_03460 [AKU30552.1]
PL1 (1): ID12_03875 [AKU30629.1]
PL9 (1): ID12_03795 [AKU30614.1]
CE4 (6): ID12_08960 [AKU31543.1]; ID12_17110 [AKU33059.1]; ID12_01790 [AKU30229.1]; ID12_13355 [AKU32351.1]; ID12_17145 [AKU33066.1]; ID12_05970 [AKU31002.1]
CE7 (1): ID12_06930 [AKU31174.1]
CE8 (1): ID12_14590 [AKU32577.1]
CE9 (1): ID12_02040 [AKU30276.1]
CE12 (1): ID12_09125 [AKU31572.1]
CE14 (1): ID12_15455 [AKU32741.1]
CBM50 (7): ID12_15765 [AKU32802.1]; ID12_11960 [AKU32079.1]; ID12_17890 [AKU33208.1]; ID12_00155 [AKU29916.1]; ID12_15730 [AKU32795.1]; ID12_11225 [AKU31946.1]; ID12_17750 [AKU33180.1]
CBM50+CBM50 (2): ID12_09850 [AKU31687.1]; ID12_14810 [AKU32620.1]
CBM50+CBM50+CBM50+CBM50 (1): ID12_14890 [AKU32635.1]
CBM50+CBM50+GH18 (1): ID12_05140 [AKU30859.1]
CBM63 (1): ID12_16045 [AKU32856.1]